A KEGG organism pathway
Organism: Klebsiella huaxiensis (Prokaryotes > Bacteria > Enterobacteria > Klebsiella)
Projected from a reference pathway through KEGG orthologs, so not all of it need apply to this organism.

## Reactions
  trans-3-Chloro-2-propene-1-ol => trans-3-Chloroallyl aldehyde. trans-3-Chloro-2-propene-1-ol + NAD+ <=> trans-3-Chloroallyl aldehyde + NADH + H+ (R05233, EC 1.1.1.1). Catalysed by S-(hydroxymethyl)glutathione dehydrogenase / alcohol dehydrogenase: DA718_15385, DA718_21480; acetaldehyde dehydrogenase / alcohol dehydrogenase: adhE (DA718_11755), adhE (DA718_19170), adhE (DA718_25910); alcohol dehydrogenase, propanol-preferring: adhP (DA718_14840); alcohol dehydrogenase: fucO (DA718_28980).
  cis-3-Chloro-2-propene-1-ol => cis-3-Chloroallyl aldehyde. cis-3-Chloro-2-propene-1-ol + NAD+ <=> cis-3-Chloroallyl aldehyde + NADH + H+ (R05234, EC 1.1.1.1). Catalysed by S-(hydroxymethyl)glutathione dehydrogenase / alcohol dehydrogenase: DA718_15385, DA718_21480; acetaldehyde dehydrogenase / alcohol dehydrogenase: adhE; alcohol dehydrogenase, propanol-preferring: adhP; alcohol dehydrogenase: fucO.

The pathway described above: Chloroalkane and chloroalkene degradation - Klebsiella huaxiensis
KEGG pathway klw00625
Class: Metabolism > Xenobiotics biodegradation and metabolism
